Pathway: Fatty acid degradation - Branchiostoma belcheri (Belcher's lancelet)
KEGG pathway bbel00071
Organism: Branchiostoma belcheri (Belcher's lancelet) (Eukaryotes > Animals > other Chordates > Cephalochordates)
Projected from a reference pathway through KEGG orthologs, so not all of it need apply to this organism.
Class: Metabolism > Lipid metabolism

[beta-Oxidation (module M00087, complete in this genome)]
1. Palmitoyl-CoA => trans-Hexadec-2-enoyl-CoA. Palmitoyl-CoA + FAD <=> trans-Hexadec-2-enoyl-CoA + FADH2 (R01279, EC 1.3.3.6, 1.3.8.7, 1.3.8.9). Catalysed by acyl-CoA oxidase: 109473090; acyl-CoA dehydrogenase: 109484541; very long chain acyl-CoA dehydrogenase: 109463957.
2. trans-Hexadec-2-enoyl-CoA <=> (S)-3-Hydroxyhexadecanoyl-CoA. (S)-3-Hydroxyhexadecanoyl-CoA <=> trans-Hexadec-2-enoyl-CoA + H2O (R04738, EC 4.2.1.17). Catalysed by enoyl-CoA hydratase: 109464975; enoyl-CoA hydratase / 3-hydroxyacyl-CoA dehydrogenase / 3,2-trans-enoyl-CoA isomerase: 109465671, 109480267; enoyl-CoA hydratase / long-chain 3-hydroxyacyl-CoA dehydrogenase: 109480946.
3. (S)-3-Hydroxyhexadecanoyl-CoA <=> 3-Oxopalmitoyl-CoA. (S)-3-Hydroxyhexadecanoyl-CoA + NAD+ <=> 3-Oxopalmitoyl-CoA + NADH + H+ (R04737, EC 1.1.1.211, 1.1.1.35). Catalysed by 3-hydroxyacyl-CoA dehydrogenase: 109474151; enoyl-CoA hydratase / 3-hydroxyacyl-CoA dehydrogenase / 3,2-trans-enoyl-CoA isomerase: 109465671, 109480267; enoyl-CoA hydratase / long-chain 3-hydroxyacyl-CoA dehydrogenase: 109480946.
4. 3-Oxopalmitoyl-CoA <=> Tetradecanoyl-CoA + Acetyl-CoA. Tetradecanoyl-CoA + Acetyl-CoA <=> CoA + 3-Oxopalmitoyl-CoA (R03991, EC 2.3.1.16). Catalysed by acetyl-CoA acyltransferase 2: 109468596; acetyl-CoA acyltransferase: 109480959; acetyl-CoA acyltransferase 1: 109478130.
5. Tetradecanoyl-CoA => trans-Tetradec-2-enoyl-CoA. Tetradecanoyl-CoA + FAD <=> trans-Tetradec-2-enoyl-CoA + FADH2 (R03990, EC 1.3.3.6, 1.3.8.7, 1.3.8.9). Catalysed by acyl-CoA oxidase: 109473090; acyl-CoA dehydrogenase: 109484541; very long chain acyl-CoA dehydrogenase: 109463957.
6. trans-Tetradec-2-enoyl-CoA <=> (S)-3-Hydroxytetradecanoyl-CoA. (S)-3-Hydroxytetradecanoyl-CoA <=> trans-Tetradec-2-enoyl-CoA + H2O (R04740, EC 4.2.1.17). Catalysed by enoyl-CoA hydratase: 109464975; enoyl-CoA hydratase / 3-hydroxyacyl-CoA dehydrogenase / 3,2-trans-enoyl-CoA isomerase: 109465671, 109480267; enoyl-CoA hydratase / long-chain 3-hydroxyacyl-CoA dehydrogenase: 109480946.
7. (S)-3-Hydroxytetradecanoyl-CoA <=> 3-Oxotetradecanoyl-CoA. (S)-3-Hydroxytetradecanoyl-CoA + NAD+ <=> 3-Oxotetradecanoyl-CoA + NADH (R04739, EC 1.1.1.211, 1.1.1.35). Catalysed by 3-hydroxyacyl-CoA dehydrogenase: 109474151; enoyl-CoA hydratase / 3-hydroxyacyl-CoA dehydrogenase / 3,2-trans-enoyl-CoA isomerase: 109465671, 109480267; enoyl-CoA hydratase / long-chain 3-hydroxyacyl-CoA dehydrogenase: 109480946.
8. 3-Oxotetradecanoyl-CoA <=> Lauroyl-CoA + Acetyl-CoA. Lauroyl-CoA + Acetyl-CoA <=> CoA + 3-Oxotetradecanoyl-CoA (R03858, EC 2.3.1.16). Catalysed by acetyl-CoA acyltransferase 2: 109468596; acetyl-CoA acyltransferase: 109480959; acetyl-CoA acyltransferase 1: 109478130.
9. Lauroyl-CoA => 2-trans-Dodecenoyl-CoA. Lauroyl-CoA + FAD <=> 2-trans-Dodecenoyl-CoA + FADH2 (R03857, EC 1.3.3.6, 1.3.8.7). Catalysed by acyl-CoA oxidase: 109473090; acyl-CoA dehydrogenase: 109484541.
10. 2-trans-Dodecenoyl-CoA <=> (S)-3-Hydroxydodecanoyl-CoA. (S)-3-Hydroxydodecanoyl-CoA <=> 2-trans-Dodecenoyl-CoA + H2O (R04170, EC 4.2.1.17). Catalysed by enoyl-CoA hydratase: 109464975; enoyl-CoA hydratase / 3-hydroxyacyl-CoA dehydrogenase / 3,2-trans-enoyl-CoA isomerase: 109465671, 109480267; enoyl-CoA hydratase / long-chain 3-hydroxyacyl-CoA dehydrogenase: 109480946.
11. (S)-3-Hydroxydodecanoyl-CoA <=> 3-Oxododecanoyl-CoA. (S)-3-Hydroxydodecanoyl-CoA + NAD+ <=> 3-Oxododecanoyl-CoA + NADH + H+ (R04741, EC 1.1.1.211, 1.1.1.35). Catalysed by 3-hydroxyacyl-CoA dehydrogenase: 109474151; enoyl-CoA hydratase / 3-hydroxyacyl-CoA dehydrogenase / 3,2-trans-enoyl-CoA isomerase: 109465671, 109480267; enoyl-CoA hydratase / long-chain 3-hydroxyacyl-CoA dehydrogenase: 109480946.
12. 3-Oxododecanoyl-CoA <=> Decanoyl-CoA + Acetyl-CoA. Decanoyl-CoA + Acetyl-CoA <=> CoA + 3-Oxododecanoyl-CoA (R04742, EC 2.3.1.16). Catalysed by acetyl-CoA acyltransferase 2: 109468596; acetyl-CoA acyltransferase: 109480959; acetyl-CoA acyltransferase 1: 109478130.
13. Decanoyl-CoA => trans-Dec-2-enoyl-CoA. Decanoyl-CoA + FAD <=> trans-Dec-2-enoyl-CoA + FADH2 (R04754, EC 1.3.3.6, 1.3.8.7). Catalysed by acyl-CoA oxidase: 109473090; acyl-CoA dehydrogenase: 109484541.
14. trans-Dec-2-enoyl-CoA <=> (S)-Hydroxydecanoyl-CoA. (S)-Hydroxydecanoyl-CoA <=> trans-Dec-2-enoyl-CoA + H2O (R04744, EC 4.2.1.17). Catalysed by enoyl-CoA hydratase: 109464975; enoyl-CoA hydratase / 3-hydroxyacyl-CoA dehydrogenase / 3,2-trans-enoyl-CoA isomerase: 109465671, 109480267; enoyl-CoA hydratase / long-chain 3-hydroxyacyl-CoA dehydrogenase: 109480946.
15. (S)-Hydroxydecanoyl-CoA <=> 3-Oxodecanoyl-CoA. (S)-Hydroxydecanoyl-CoA + NAD+ <=> 3-Oxodecanoyl-CoA + NADH + H+ (R04743, EC 1.1.1.211, 1.1.1.35). Catalysed by 3-hydroxyacyl-CoA dehydrogenase: 109474151; enoyl-CoA hydratase / 3-hydroxyacyl-CoA dehydrogenase / 3,2-trans-enoyl-CoA isomerase: 109465671, 109480267; enoyl-CoA hydratase / long-chain 3-hydroxyacyl-CoA dehydrogenase: 109480946.
16. 3-Oxodecanoyl-CoA <=> Octanoyl-CoA + Acetyl-CoA. Octanoyl-CoA + Acetyl-CoA <=> CoA + 3-Oxodecanoyl-CoA (R03778, EC 2.3.1.16). Catalysed by acetyl-CoA acyltransferase 2: 109468596; acetyl-CoA acyltransferase: 109480959; acetyl-CoA acyltransferase 1: 109478130.
17. Octanoyl-CoA => trans-Oct-2-enoyl-CoA. Octanoyl-CoA + FAD <=> trans-Oct-2-enoyl-CoA + FADH2 (R03777, EC 1.3.3.6, 1.3.8.7). Catalysed by acyl-CoA oxidase: 109473090; acyl-CoA dehydrogenase: 109484541.
18. trans-Oct-2-enoyl-CoA <=> (S)-3-Hydroxyoctanoyl-CoA. (S)-3-Hydroxyoctanoyl-CoA <=> trans-Oct-2-enoyl-CoA + H2O (R04746, EC 4.2.1.17). Catalysed by enoyl-CoA hydratase: 109464975; enoyl-CoA hydratase / 3-hydroxyacyl-CoA dehydrogenase / 3,2-trans-enoyl-CoA isomerase: 109465671, 109480267; enoyl-CoA hydratase / long-chain 3-hydroxyacyl-CoA dehydrogenase: 109480946.
19. (S)-3-Hydroxyoctanoyl-CoA <=> 3-Oxooctanoyl-CoA. (S)-3-Hydroxyoctanoyl-CoA + NAD+ <=> 3-Oxooctanoyl-CoA + NADH + H+ (R04745, EC 1.1.1.211, 1.1.1.35). Catalysed by 3-hydroxyacyl-CoA dehydrogenase: 109474151; enoyl-CoA hydratase / 3-hydroxyacyl-CoA dehydrogenase / 3,2-trans-enoyl-CoA isomerase: 109465671, 109480267; enoyl-CoA hydratase / long-chain 3-hydroxyacyl-CoA dehydrogenase: 109480946.
20. 3-Oxooctanoyl-CoA <=> Hexanoyl-CoA + Acetyl-CoA. Hexanoyl-CoA + Acetyl-CoA <=> CoA + 3-Oxooctanoyl-CoA (R04747, EC 2.3.1.16). Catalysed by acetyl-CoA acyltransferase 2: 109468596; acetyl-CoA acyltransferase: 109480959; acetyl-CoA acyltransferase 1: 109478130.
21. Hexanoyl-CoA => trans-Hex-2-enoyl-CoA. Hexanoyl-CoA + FAD <=> trans-Hex-2-enoyl-CoA + FADH2 (R04751, EC 1.3.3.6, 1.3.8.1, 1.3.8.5, 1.3.8.7). Catalysed by acyl-CoA oxidase: 109473090; butyryl-CoA dehydrogenase: 109481233; acyl-CoA dehydrogenase: 109484541; short-chain 2-methylacyl-CoA dehydrogenase: 109471473.
22. trans-Hex-2-enoyl-CoA <=> (S)-Hydroxyhexanoyl-CoA. (S)-Hydroxyhexanoyl-CoA <=> trans-Hex-2-enoyl-CoA + H2O (R04749, EC 4.2.1.17). Catalysed by enoyl-CoA hydratase: 109464975; enoyl-CoA hydratase / 3-hydroxyacyl-CoA dehydrogenase / 3,2-trans-enoyl-CoA isomerase: 109465671, 109480267; enoyl-CoA hydratase / long-chain 3-hydroxyacyl-CoA dehydrogenase: 109480946.
23. (S)-Hydroxyhexanoyl-CoA <=> 3-Oxohexanoyl-CoA. (S)-Hydroxyhexanoyl-CoA + NAD+ <=> 3-Oxohexanoyl-CoA + NADH + H+ (R04748, EC 1.1.1.211, 1.1.1.35). Catalysed by 3-hydroxyacyl-CoA dehydrogenase: 109474151; enoyl-CoA hydratase / 3-hydroxyacyl-CoA dehydrogenase / 3,2-trans-enoyl-CoA isomerase: 109465671, 109480267; enoyl-CoA hydratase / long-chain 3-hydroxyacyl-CoA dehydrogenase: 109480946.
24. 3-Oxohexanoyl-CoA <=> Butanoyl-CoA + Acetyl-CoA. Acetyl-CoA + Butanoyl-CoA <=> CoA + 3-Oxohexanoyl-CoA (R01177, EC 2.3.1.16, 2.3.1.9). Catalysed by acetyl-CoA C-acetyltransferase: 109469266, 109481137; acetyl-CoA acyltransferase 2: 109468596; acetyl-CoA acyltransferase: 109480959; acetyl-CoA acyltransferase 1: 109478130.
25. Butanoyl-CoA => Crotonoyl-CoA. Butanoyl-CoA + FAD <=> FADH2 + Crotonoyl-CoA (R01175, EC 1.3.3.6, 1.3.8.1, 1.3.8.7). Catalysed by acyl-CoA oxidase: 109473090; butyryl-CoA dehydrogenase: 109481233; acyl-CoA dehydrogenase: 109484541; short-chain 2-methylacyl-CoA dehydrogenase: 109471473.
26. Crotonoyl-CoA <=> (S)-3-Hydroxybutanoyl-CoA. (S)-3-Hydroxybutanoyl-CoA <=> Crotonoyl-CoA + H2O (R03026, EC 4.2.1.17). Catalysed by enoyl-CoA hydratase: 109464975; enoyl-CoA hydratase / 3-hydroxyacyl-CoA dehydrogenase / 3,2-trans-enoyl-CoA isomerase: 109465671, 109480267; enoyl-CoA hydratase / long-chain 3-hydroxyacyl-CoA dehydrogenase: 109480946.
27. (S)-3-Hydroxybutanoyl-CoA <=> Acetoacetyl-CoA. (S)-3-Hydroxybutanoyl-CoA + NAD+ <=> Acetoacetyl-CoA + NADH + H+ (R01975, EC 1.1.1.35). Catalysed by 3-hydroxyacyl-CoA dehydrogenase: 109474151; enoyl-CoA hydratase / 3-hydroxyacyl-CoA dehydrogenase / 3,2-trans-enoyl-CoA isomerase: 109465671, 109480267.
28. Acetoacetyl-CoA <=> Acetyl-CoA. 2 Acetyl-CoA <=> CoA + Acetoacetyl-CoA (R00238, EC 2.3.1.16, 2.3.1.9). Catalysed by acetyl-CoA C-acetyltransferase: 109469266, 109481137; acetyl-CoA acyltransferase 2: 109468596; acetyl-CoA acyltransferase: 109480959; acetyl-CoA acyltransferase 1: 109478130.

[Further reactions]
* Hexadecanoic acid <=> Palmitoyl-CoA. ATP + Hexadecanoic acid + CoA <=> AMP + Palmitoyl-CoA + Diphosphate (R01280, EC 6.2.1.3). Catalysed by long-chain-fatty-acid---CoA ligase: 109479541; long-chain-fatty-acid---CoA ligase: 109482367.
* L-Palmitoylcarnitine => Palmitoyl-CoA. Palmitoyl-CoA + L-Carnitine <=> CoA + L-Palmitoylcarnitine (R01923, EC 2.3.1.21). Catalysed by carnitine O-palmitoyltransferase 1, liver isoform: 109467431; carnitine O-palmitoyltransferase 2: 109461607.
* Glutaryl-CoA => Crotonoyl-CoA. Glutaryl-CoA + FAD <=> FADH2 + Crotonoyl-CoA + CO2 (R02487, EC 1.3.8.6). Catalysed by glutaryl-CoA dehydrogenase: 109486135.
* cis,cis-3,6-Dodecadienoyl-CoA <=> trans,cis-Lauro-2,6-dienoyl-CoA (R04756, EC 5.3.3.8). Catalysed by enoyl-CoA hydratase / 3-hydroxyacyl-CoA dehydrogenase / 3,2-trans-enoyl-CoA isomerase: 109465671, 109480267; Delta3-Delta2-enoyl-CoA isomerase: 109483386; Delta3-Delta2-enoyl-CoA isomerase: 109482150.
* Primary alcohol <=> Aldehyde. Primary alcohol + NAD+ <=> Aldehyde + NADH + H+ (R00623, EC 1.1.1.1). Catalysed by S-(hydroxymethyl)glutathione dehydrogenase / alcohol dehydrogenase: 109481433; alcohol dehydrogenase, propanol-preferring: 109468286.
* Aldehyde <=> Fatty acid. Aldehyde + NAD+ + H2O <=> Fatty acid + NADH + H+ (R00631, EC 1.2.1.3). Catalysed by aldehyde dehydrogenase (NAD+): 109463444, 109467600, 109476506; aldehyde dehydrogenase family 9 member A1: 109466188; aldehyde dehydrogenase family 7 member A1: 109476845.

[Modules complete in this genome]
* beta-Oxidation, acyl-CoA synthesis (M00086)
* beta-Oxidation (M00087)
